Pathway: Citrate cycle (TCA cycle) - Staphylococcus debuckii
KEGG pathway sdb00020
Organism: Staphylococcus debuckii (Prokaryotes > Bacteria > Bacilli > Staphylococcus)
Projected from a reference pathway through KEGG orthologs, so not all of it need apply to this organism.
Class: Metabolism > Carbohydrate metabolism

The citrate cycle (TCA cycle, Krebs cycle) is an important aerobic pathway for the final steps of the oxidation of carbohydrates and fatty acids. The cycle starts with acetyl-CoA, the activated form of acetate, derived from glycolysis and pyruvate oxidation for carbohydrates and from beta oxidation of fatty acids. The two-carbon acetyl group in acetyl-CoA is transferred to the four-carbon compound of oxaloacetate to form the six-carbon compound of citrate. In a series of reactions two carbons in citrate are oxidized to CO2 and the reaction pathway supplies NADH for use in the oxidative phosphorylation and other metabolic processes. The pathway also supplies important precursor metabolites including 2-oxoglutarate. At the end of the cycle the remaining four-carbon part is transformed back to oxaloacetate. According to the genome sequence data, many organisms seem to lack genes for the full cycle, but contain genes for specific segments.

## Citrate cycle (TCA cycle, Krebs cycle) (module M00009, complete in this genome)
1. Acetyl-CoA + Oxaloacetate <=> Citrate. Citrate + CoA <=> Acetyl-CoA + H2O + Oxaloacetate (R00351, EC 2.3.3.1, 2.3.3.5). Catalysed by citrate synthase: CNQ82_08305.
2. Citrate <=> Isocitrate. Citrate <=> cis-Aconitate + H2O (R01325, EC 4.2.1.3). Catalysed by aconitate hydratase: acnA (CNQ82_06790). Then: Isocitrate <=> cis-Aconitate + H2O (R01900, EC 4.2.1.3). Catalysed by aconitate hydratase: acnA. Alternatively: Citrate <=> Isocitrate (R01324, EC 4.2.1.3). Catalysed by aconitate hydratase: acnA.
3. Isocitrate => 2-Oxoglutarate. Isocitrate + NADP+ <=> Oxalosuccinate + NADPH + H+ (R01899, EC 1.1.1.42). Catalysed by isocitrate dehydrogenase: CNQ82_08300. Then: Oxalosuccinate <=> 2-Oxoglutarate + CO2 (R00268, EC 1.1.1.42). Catalysed by isocitrate dehydrogenase: CNQ82_08300. Alternatively: Isocitrate + NADP+ <=> 2-Oxoglutarate + CO2 + NADPH + H+ (R00267, EC 1.1.1.42). Catalysed by isocitrate dehydrogenase: CNQ82_08300.
4. 2-Oxoglutarate + Enzyme N6-(lipoyl)lysine => [Dihydrolipoyllysine-residue succinyltransferase] S-succinyldihydrolipoyllysine. 2-Oxoglutarate + Thiamin diphosphate <=> 3-Carboxy-1-hydroxypropyl-ThPP + CO2 (R00621, EC 1.2.4.2). Catalysed by 2-oxoglutarate dehydrogenase E1 component: CNQ82_07120. Then: 3-Carboxy-1-hydroxypropyl-ThPP + Enzyme N6-(lipoyl)lysine <=> [Dihydrolipoyllysine-residue succinyltransferase] S-succinyldihydrolipoyllysine + Thiamin diphosphate (R03316, EC 1.2.4.2). Catalysed by 2-oxoglutarate dehydrogenase E1 component: CNQ82_07120. Alternatively: 2-Oxoglutarate + Enzyme N6-(lipoyl)lysine <=> [Dihydrolipoyllysine-residue succinyltransferase] S-succinyldihydrolipoyllysine + CO2 (R01700, EC 1.2.4.2). Catalysed by 2-oxoglutarate dehydrogenase E1 component: CNQ82_07120.
5. [Dihydrolipoyllysine-residue succinyltransferase] S-succinyldihydrolipoyllysine <=> Succinyl-CoA + Enzyme N6-(dihydrolipoyl)lysine. Succinyl-CoA + Enzyme N6-(dihydrolipoyl)lysine <=> CoA + [Dihydrolipoyllysine-residue succinyltransferase] S-succinyldihydrolipoyllysine (R02570, EC 2.3.1.61). Catalysed by 2-oxoglutarate dehydrogenase E2 component (dihydrolipoamide succinyltransferase): sucB (CNQ82_07115).
6. Enzyme N6-(dihydrolipoyl)lysine <=> Enzyme N6-(lipoyl)lysine. Enzyme N6-(dihydrolipoyl)lysine + NAD+ <=> Enzyme N6-(lipoyl)lysine + NADH + H+ (R07618, EC 1.8.1.4). Catalysed by dihydrolipoyl dehydrogenase: lpdA (CNQ82_02185), lpdA (CNQ82_05335), lpdA (CNQ82_07535).
* Alternative to steps 4-5: 2-Oxoglutarate <=> Succinyl-CoA. 2 Reduced ferredoxin + Succinyl-CoA + CO2 + 2 H+ <=> 2 Oxidized ferredoxin + 2-Oxoglutarate + CoA (R01197, EC 1.2.7.11, 1.2.7.3). Catalysed by 2-oxoglutarate/2-oxoacid ferredoxin oxidoreductase subunit alpha: CNQ82_06520; 2-oxoglutarate/2-oxoacid ferredoxin oxidoreductase subunit beta: CNQ82_06525.
7. Succinyl-CoA <=> Succinate. ATP + Succinate + CoA <=> ADP + Orthophosphate + Succinyl-CoA (R00405, EC 6.2.1.5). Catalysed by succinyl-CoA synthetase alpha subunit: sucD (CNQ82_06265); succinyl-CoA synthetase beta subunit: CNQ82_06260.
8. Succinate <=> Fumarate. Quinone + Succinate <=> Hydroquinone + Fumarate (R02164, EC 1.3.5.1). Catalysed by succinate dehydrogenase flavoprotein subunit: sdhA (CNQ82_05565); succinate dehydrogenase iron-sulfur subunit: sdhB (CNQ82_05570); succinate dehydrogenase cytochrome b subunit: CNQ82_05560.
9. Fumarate <=> (S)-Malate. (S)-Malate <=> Fumarate + H2O (R01082, EC 4.2.1.2). Catalysed by fumarate hydratase, class II: fumC (CNQ82_08960).
10. (S)-Malate => Oxaloacetate. (S)-Malate + NAD+ <=> Oxaloacetate + NADH + H+ (R00342, EC 1.1.1.37). Catalysed by malate dehydrogenase: mdh (CNQ82_12340). Alternatively: (S)-Malate + Quinone <=> Oxaloacetate + Hydroquinone (R00361, EC 1.1.5.4). Catalysed by malate dehydrogenase (quinone): mqo (CNQ82_11315).

## Pyruvate oxidation, pyruvate => acetyl-CoA (module M00307, complete in this genome)
1. Pyruvate + Thiamin diphosphate => 2-(alpha-Hydroxyethyl)thiamine diphosphate. Pyruvate + Thiamin diphosphate <=> 2-(alpha-Hydroxyethyl)thiamine diphosphate + CO2 (R00014, EC 1.2.4.1). Catalysed by pyruvate dehydrogenase E1 component subunit alpha: pdhA (CNQ82_05320); pyruvate dehydrogenase E1 component subunit beta: CNQ82_05325.
2. 2-(alpha-Hydroxyethyl)thiamine diphosphate + Enzyme N6-(lipoyl)lysine <=> [Dihydrolipoyllysine-residue acetyltransferase] S-acetyldihydrolipoyllysine + Thiamin diphosphate (R03270, EC 1.2.4.1). Catalysed by pyruvate dehydrogenase E1 component subunit alpha: pdhA; pyruvate dehydrogenase E1 component subunit beta: CNQ82_05325.
3. [Dihydrolipoyllysine-residue acetyltransferase] S-acetyldihydrolipoyllysine <=> Acetyl-CoA + Enzyme N6-(dihydrolipoyl)lysine. Acetyl-CoA + Enzyme N6-(dihydrolipoyl)lysine <=> CoA + [Dihydrolipoyllysine-residue acetyltransferase] S-acetyldihydrolipoyllysine (R02569, EC 2.3.1.12). Catalysed by pyruvate dehydrogenase E2 component (dihydrolipoyllysine-residue acetyltransferase): CNQ82_02170, CNQ82_05330.
* Alternative to steps 1-3: Pyruvate => Acetyl-CoA. Pyruvate + CoA + NAD+ <=> Acetyl-CoA + CO2 + NADH + H+ (R00209, EC 1.2.1.104). Catalysed by pyruvate dehydrogenase E1 component subunit alpha: pdhA; pyruvate dehydrogenase E1 component subunit beta: CNQ82_05325; dihydrolipoyl dehydrogenase: lpdA; pyruvate dehydrogenase E2 component (dihydrolipoyllysine-residue acetyltransferase): CNQ82_02170, CNQ82_05330. Alternatively: 2 Reduced ferredoxin + Acetyl-CoA + CO2 + 2 H+ <=> 2 Oxidized ferredoxin + Pyruvate + CoA (R01196, EC 1.2.7.11). Catalysed by 2-oxoglutarate/2-oxoacid ferredoxin oxidoreductase subunit alpha: CNQ82_06520; 2-oxoglutarate/2-oxoacid ferredoxin oxidoreductase subunit beta: CNQ82_06525.
4. Enzyme N6-(dihydrolipoyl)lysine <=> Enzyme N6-(lipoyl)lysine. Reaction R07618 (lpdA), as in step 6 of module M00009.

## Further reactions
* Oxaloacetate => Phosphoenolpyruvate. ATP + Oxaloacetate <=> ADP + Phosphoenolpyruvate + CO2 (R00341, EC 4.1.1.49). Catalysed by phosphoenolpyruvate carboxykinase (ATP): pckA (CNQ82_08735).
* Pyruvate => Oxaloacetate. ATP + Pyruvate + HCO3- <=> ADP + Orthophosphate + Oxaloacetate (R00344, EC 6.4.1.1). Catalysed by pyruvate carboxylase: CNQ82_05430.

## Compounds on the reference map, across all species
Pyruvate; Acetyl-CoA; 2-Oxoglutarate; Oxaloacetate; Succinate; Thiamin diphosphate; Phosphoenolpyruvate; Succinyl-CoA; Fumarate; (S)-Malate; Citrate; Isocitrate; cis-Aconitate; 2-(alpha-Hydroxyethyl)thiamine diphosphate; Oxalosuccinate; 3-Carboxy-1-hydroxypropyl-ThPP; Enzyme N6-(lipoyl)lysine; Enzyme N6-(dihydrolipoyl)lysine; [Dihydrolipoyllysine-residue succinyltransferase] S-succinyldihydrolipoyllysine; [Dihydrolipoyllysine-residue acetyltransferase] S-acetyldihydrolipoyllysine

## Modules complete in this genome
* Citrate cycle, first carbon oxidation, oxaloacetate => 2-oxoglutarate (M00010)
* Citrate cycle, second carbon oxidation, 2-oxoglutarate => oxaloacetate (M00011)
* Gluconeogenesis, oxaloacetate => fructose-6P (M00003)
* Citrate cycle (TCA cycle, Krebs cycle) (M00009)
* Pyruvate oxidation, pyruvate => acetyl-CoA (M00307)

## Related pathways
* Glycolysis / Gluconeogenesis; Fatty acid biosynthesis; Fatty acid degradation; Oxidative phosphorylation; Arginine biosynthesis; Alanine, aspartate and glutamate metabolism; Valine, leucine and isoleucine degradation; Tyrosine metabolism; D-Amino acid metabolism; Glyoxylate and dicarboxylate metabolism
